# Methane metabolism - Nanohaloarchaea archaeon SG9
KEGG pathway nac00680
Organism: Nanohaloarchaea archaeon SG9 (Prokaryotes > Archaea > Methanobacteriota > unclassified Nanohaloarchaea)
Projected from a reference pathway through KEGG orthologs, so not all of it need apply to this organism.
Class: Metabolism > Energy metabolism

[Reactions]
Glycine => L-Serine. 5,10-Methylenetetrahydrofolate + Glycine + H2O <=> Tetrahydrofolate + L-Serine (R00945, EC 2.1.2.1). Catalysed by glycine hydroxymethyltransferase: AQV86_01670.
2-Phospho-D-glycerate <=> Phosphoenolpyruvate. 2-Phospho-D-glycerate <=> Phosphoenolpyruvate + H2O (R00658, EC 4.2.1.11). Catalysed by enolase 1/2/3: AQV86_02315.
Glycerone phosphate <=> D-Fructose 1,6-bisphosphate. D-Fructose 1,6-bisphosphate <=> Glycerone phosphate + D-Glyceraldehyde 3-phosphate (R01068, EC 4.1.2.13). Catalysed by fructose-bisphosphate aldolase, class I: AQV86_01585.
D-Fructose 1,6-bisphosphate => D-Fructose 6-phosphate. D-Fructose 1,6-bisphosphate + H2O <=> D-Fructose 6-phosphate + Orthophosphate (R00762, EC 3.1.3.11). Catalysed by fructose-1,6-bisphosphatase I: AQV86_01590.
L-Serine => 5,10-Methylenetetrahydromethanopterin. L-Serine + 5,6,7,8-Tetrahydromethanopterin <=> 5,10-Methylenetetrahydromethanopterin + Glycine + H2O (R09099, EC 2.1.2.1). Catalysed by glycine hydroxymethyltransferase: AQV86_01670.
2-Phospho-D-glycerate <=> 3-Phospho-D-glycerate (R01518, EC 5.4.2.12). Catalysed by 2,3-bisphosphoglycerate-independent phosphoglycerate mutase: AQV86_05805.
Pyruvate => Phosphoenolpyruvate. ATP + Pyruvate + H2O <=> AMP + Phosphoenolpyruvate + Orthophosphate (R00199, EC 2.7.9.2). Catalysed by pyruvate, water dikinase: AQV86_00470.
D-Fructose 6-phosphate => D-Fructose 1,6-bisphosphate. ADP + D-Fructose 6-phosphate <=> AMP + D-Fructose 1,6-bisphosphate (R05805, EC 2.7.1.146). Catalysed by ADP-dependent phosphofructokinase/glucokinase: AQV86_01495.
